beta-Lactam resistance - Vibrio campbellii ATCC BAA-1116
KEGG pathway vca01501
Organism: Vibrio campbellii ATCC BAA-1116 (Prokaryotes > Bacteria > other Gammaproteobacteria > Vibrio)
Derived from the reference map by orthology, which does not show that the pathway is active here.
Class: Human Diseases > Drug resistance: antimicrobial

The beta-lactam antibiotics are the most widely used group of antibiotics, which exert their effect by interfering with the structural crosslinking of peptidoglycans in bacterial cell walls. Over the past decades, a rapid increase in the number of beta-lactam-resistant clinical isolates is observed. Bacterial resistance to beta-lactam antibiotics can be achieved by any of the following strategies: producing inactivating enzymes called beta-lactamases, altering the beta-lactam targets of penicillin-binding proteins (PBPs), reducing transport of beta-lactams into the periplasmic space via changes in porins, and using the mechanisms for exclusion of beta-lactams by way of efflux pumps. Resistance may result from intrinsic properties of organisms, through gene mutations, and through plasmid- and transposon-specified genes.

Interactions and regulation (reference wiring, genes placed by orthology)
M892_18800 [ompF] activates beta-Lactam antibiotics.
beta-Lactam antibiotics inhibits mrcA, M892_06880 [mrdA]/M892_14430 [mrdA], M892_08410 [ftsI] and the complex of M892_04390 [acrB]/M892_05830 [acrB]/M892_10385 [acrB] + M892_04395 [acrA]/M892_10380 [acrA] + M892_01255 [tolC]/M892_08535 [tolC]/M892_16750 [tolC].
beta-Lactam antibiotics indirectly activates M892_14695 [ampG] and oppB group (oppB, M892_16230 [oppA], M892_16240 [oppC], M892_25765 [oppF]).
oppB group indirectly activates M892_07950 [nagZ].
M892_14695 [ampG] indirectly activates M892_07950 [nagZ].
M892_14045 [ompU]/M892_25745 [ompU] activates beta-Lactam antibiotics.
M892_10375 [acrR] represses expression of M892_04395 [acrA]/M892_10380 [acrA] and M892_04390 [acrB]/M892_05830 [acrB]/M892_10385 [acrB].
M892_20315 [blaCARB-17] inhibits beta-Lactam antibiotics.

Genes
M892_18800: membrane protein [K09476]
M892_14045: membrane protein [K08720]
M892_25745: membrane protein [K08720]
M892_14695: major facilitator transporter [K08218]
M892_07950: beta-hexosaminidase [K01207; EC 3.2.1.52]
M892_16230: peptide ABC transporter substrate-binding protein [K15580]
oppB (M892_16235): peptide ABC transporter permease [K15581]
M892_16240: peptide ABC transporter permease [K15582]
M892_25765: peptide ABC transporter ATPase [K10823]
M892_10375: TetR family transcriptional regulator [K18136]
M892_04395: multidrug transporter [K03585]
M892_05835: hemolysin
M892_10380: membrane protein [K03585]
M892_04390: multidrug transporter [K18138]
M892_05830: multidrug transporter AcrB [K18138]
M892_10385: transporter [K18138]
M892_01255: membrane protein [K12340]
M892_08535: membrane protein [K12340]
M892_16750: membrane protein [K12340]
mrcA (M892_12455): penicillin-binding protein 1a [K05366; EC 2.4.99.28, 3.4.16.4]
M892_06880: penicillin-binding protein [K05515; EC 3.4.16.4]
M892_14430: penicillin-binding protein [K05515; EC 3.4.16.4]
M892_08410: cell division protein FtsI [K03587; EC 3.4.16.4]
M892_20315: beta-lactamase [K19217; EC 3.5.2.6]

Related pathways
Peptidoglycan biosynthesis
